D-alanine biosynthesis in Calderihabitans maritimus

Class: Amino-acid biosynthesis. Proteins placed by automatic annotation (unreviewed entries).

Sub-pathway: D-alanine from L-alanine
Step 1 of 1: alanine racemase (EC 5.1.1.1). Genes: KKC1_16730 (A0A1Z5HSL0), KKC1_29040 (A0A1Z5HWP4)
  L-alanine = D-alanine [RHEA:20249]
